Organism: Deinococcus budaensis. Proteins placed by automatic annotation (unreviewed entries).

Sub-pathway: UMP from uracil
Step 1 of 1: uracil phosphoribosyltransferase (EC 2.4.2.9). Genes: upp (HNQ09_000831, A0A7W8GDH7)
  UMP + diphosphate = 5-phospho-alpha-D-ribose 1-diphosphate + uracil [RHEA:13017]

Sub-pathway: UMP from uridine
Step 1 of 1: uridine/cytidine kinase (EC 2.7.1.48). Genes: udk (HNQ09_001187, A0A7W8GDS8)
  cytidine + ATP = CMP + ADP + H(+) [RHEA:24674]
  uridine + ATP = UMP + ADP + H(+) [RHEA:16825]

Pathway: UMP biosynthesis via salvage pathway (pyrimidine metabolism) in Deinococcus budaensis.
